One subsystem of Paraburkholderia_fungorum_MAG_03_testmultiplegenomes (TheMEMOLab/SalmonMicrobialGenomeAtlas_SMGA), a genome-scale metabolic model of Paraburkholderia fungorum: 18 reactions and 17 genes.
The model file names no subsystems; reactions are grouped by the subsystem or pathway that their identifiers have in BiGG, VMH, KEGG or MetaCyc, so a group may be only a fragment of its pathway.

1. phosphoenolpyruvate D arabinose 5 phosphate C 1 carboxyvinyltransferase phosphate hydrolysing 2 carboxy 2 oxoethyl forming, EC 2.5.1.55, 4.1.2.16
   H2O + Phosphoenolpyruvate + D-Arabinose 5-phosphate → Phosphate + 3-Deoxy-D-manno-octulosonate 8-phosphate  (cytosol)
   Genes: Paraburkholderia_fungorum_MAG_03__testmultiplegenomes.RAST.CDS.4073 or Paraburkholderia_fungorum_MAG_03__testmultiplegenomes.RAST.CDS.1760

2. 3 Deoxy D manno octulosonate 8 phosphate 8 phosphohydrolase, EC 3.1.3.45
   H2O + 3-Deoxy-D-manno-octulosonate 8-phosphate → Phosphate + 3-Deoxy-D-manno-2-octulosonate  (cytosol)
   Genes: Paraburkholderia_fungorum_MAG_03__testmultiplegenomes.RAST.CDS.4908

3. CTP 3 deoxy D manno octulosonate cytidylyltransferase, EC 2.7.7.38
   CTP + 3-Deoxy-D-manno-2-octulosonate → H+ + Diphosphate + CMP-3-deoxy-D-manno-octulosonate  (cytosol)
   Genes: Paraburkholderia_fungorum_MAG_03__testmultiplegenomes.RAST.CDS.6194

4. CMP 3 deoxy D manno oct 2 ulosonate lipid IVA 3 deoxy D manno oct 2 ulosonate transferase, EC 2.4.99.12
   CMP-3-deoxy-D-manno-octulosonate + 2,3,2'3'-Tetrakis(beta-hydroxymyristoyl)-D-glucosaminyl-1,6-beta-D-glucosamine 1,4'-bisphosphate → H+ + CMP + KDO-lipid IV(A)  (cytosol)
   Genes: unknown gene

5. CMP 3 deoxy D manno oct 2 ulosonate KDO lipid IVA 3 deoxy D manno oct 2 ulosonate transferase, EC 2.4.99.13
   CMP-3-deoxy-D-manno-octulosonate + KDO-lipid IV(A) → H+ + CMP + KDO(2)-lipid IV(A)  (cytosol)
   Genes: unknown gene

6. R05146, EC 2.3.1.-, 2.3.1.241
   KDO(2)-lipid IV(A) + Dodecanoyl-ACP (n-C12:0ACP) → ACP + KDO(2)-lipid IV(A) with laurate  (cytosol)
   Genes: Paraburkholderia_fungorum_MAG_03__testmultiplegenomes.RAST.CDS.163

7. R05075, EC 2.3.1.-
   Myristoyl-ACP (n-C14:0ACP) + KDO(2)-lipid IV(A) with laurate → ACP + KDO(2)-lipid (A)  (cytosol)
   Genes: unknown gene

8. D glycero beta D manno heptose 7 phosphate aldose ketose isomerase, EC 5.3.1.28
   Sedoheptulose 7-phosphate → D-Glycero-D-manno-heptose 7-phosphate  (cytosol)
   Genes: unknown gene

9. ATP D glycero beta D manno heptose 7 phosphate 1 phosphotransferase, EC 2.7.1.167
   ATP + D-Glycero-D-manno-heptose 7-phosphate → H+ + ADP + D-Glycero-D-manno-heptose 1,7-bisphosphate  (cytosol)
   Genes: (Paraburkholderia_fungorum_MAG_03__testmultiplegenomes.RAST.CDS.5022 or Paraburkholderia_fungorum_MAG_03__testmultiplegenomes.RAST.CDS.3700) or (Paraburkholderia_fungorum_MAG_03__testmultiplegenomes.RAST.CDS.3700 or Paraburkholderia_fungorum_MAG_03__testmultiplegenomes.RAST.CDS.5022)

10. D glycero beta D manno heptose 1 7 bisphosphate 7 phosphohydrolase, EC 3.1.3.82
   H2O + D-Glycero-D-manno-heptose 1,7-bisphosphate → Phosphate + D-Glycero-D-manno-heptose 1-phosphate  (cytosol)
   Genes: unknown gene

11. ATP D glycero beta D manno heptose 1 phosphate adenylyltransferase, EC 2.7.7.70
   ATP + D-Glycero-D-manno-heptose 1-phosphate → Diphosphate + ADP-D-glycero-D-manno-heptose  (cytosol)
   Genes: (Paraburkholderia_fungorum_MAG_03__testmultiplegenomes.RAST.CDS.5022 or Paraburkholderia_fungorum_MAG_03__testmultiplegenomes.RAST.CDS.3700) or (Paraburkholderia_fungorum_MAG_03__testmultiplegenomes.RAST.CDS.3700 or Paraburkholderia_fungorum_MAG_03__testmultiplegenomes.RAST.CDS.5022)

12. ADP D glycero D manno heptose 6 epimerase, EC 5.1.3.20
   ADP-D-glycero-D-manno-heptose ⇌ ADP-L-glycero-D-manno-heptose  (cytosol)
   Genes: Paraburkholderia_fungorum_MAG_03__testmultiplegenomes.RAST.CDS.3701

13. 3 Hydroxytetradecanoly acyl carrier protein UDP N acetyl glucosamine 3 O 3 hydroxytetradecanoyltransferase, EC 2.3.1.129
   H+ + UDP-N-acetyl-D-glucosamine + (R)-3-Hydroxytetradecanoyl-[acyl-carrier protein] → UDP-3-O-(3-hydroxytetradecanoyl)-N-acetylglucosamine + ACP  (cytosol)
   Genes: Paraburkholderia_fungorum_MAG_03__testmultiplegenomes.RAST.CDS.1275 or (Paraburkholderia_fungorum_MAG_03__testmultiplegenomes.RAST.CDS.3138 or Paraburkholderia_fungorum_MAG_03__testmultiplegenomes.RAST.CDS.3636 or Paraburkholderia_fungorum_MAG_03__testmultiplegenomes.RAST.CDS.1617 or Paraburkholderia_fungorum_MAG_03__testmultiplegenomes.RAST.CDS.5413 or Paraburkholderia_fungorum_MAG_03__testmultiplegenomes.RAST.CDS.3637)

14. UDP 3 O 3R 3 hydroxymyristoyl N acetylglucosamine amidohydrolase, EC 3.5.1.108
   H2O + UDP-3-O-(3-hydroxytetradecanoyl)-N-acetylglucosamine ⇌ Acetate + UDP-3-O-(3-hydroxytetradecanoyl)-D-glucosamine  (cytosol)
   Genes: Paraburkholderia_fungorum_MAG_03__testmultiplegenomes.RAST.CDS.308

15. 3R 3 hydroxymyristoyl acyl carrier protein UDP 3 O 3R 3 hydroxymyristoyl alpha D glucosamine N acetyltransferase, EC 2.3.1.191
   UDP-3-O-(3-hydroxytetradecanoyl)-D-glucosamine + (R)-3-Hydroxytetradecanoyl-[acyl-carrier protein] → UDP-2,3-bis(3-hydroxytetradecanoyl)glucosamine + ACP  (cytosol)
   Genes: unknown gene

16. UDP 2 3 bis3R 3 hydroxymyristoyl alpha D glucosamine 2 3 bis3R 3 hydroxymyristoyl beta D glucosaminyl 1 phosphate phosphohydrolase, EC 3.6.1.54
   H2O + UDP-2,3-bis(3-hydroxytetradecanoyl)glucosamine → 2 H+ + UMP + 2,3-Bis(3-hydroxytetradecanoyl)-beta-D-glucosaminyl 1-phosphate  (cytosol)
   Genes: Paraburkholderia_fungorum_MAG_03__testmultiplegenomes.RAST.CDS.1641

17. UDP 2 3 bis3 hydroxytetradecanoylglucosamine 2 3 bis 3 hydroxytetradecanoyl alpha D glucosaminyl 1 phosphate 2 3 bis3 hydroxytetradecanoyl glucosaminyltransferase, EC 2.4.1.182
   UDP-2,3-bis(3-hydroxytetradecanoyl)glucosamine + 2,3-Bis(3-hydroxytetradecanoyl)-beta-D-glucosaminyl 1-phosphate → UDP + Lipid A Disaccharide  (cytosol)
   Genes: unknown gene

18. ATP 2 3 2 3 tetrakis3 hydroxytetradecanoyl D glucosaminyl beta D 1 6 glucosaminyl alpha phosphate 4 O phosphotransferase, EC 2.7.1.130
   ATP + Lipid A Disaccharide → H+ + ADP + 2,3,2'3'-Tetrakis(beta-hydroxymyristoyl)-D-glucosaminyl-1,6-beta-D-glucosamine 1,4'-bisphosphate  (cytosol)
   Genes: Paraburkholderia_fungorum_MAG_03__testmultiplegenomes.RAST.CDS.6196

Subsystem: Lipopolysaccharide biosynthesis